Organism: Candidatus Criblamydia sequanensis CRIB-18. Proteins placed by automatic annotation (unreviewed entries).

Member: tRNA (guanine(46)-N(7))-methyltransferase (EC 2.1.1.33). Genes: trmB (CSEC_0999, A0A090CYY1)
  guanosine(46) in tRNA + S-adenosyl-L-methionine = N(7)-methylguanosine(46) in tRNA + S-adenosyl-L-homocysteine [RHEA:42708]

Pathway: N(7)-methylguanine-tRNA biosynthesis (trna modification) in Candidatus Criblamydia sequanensis CRIB-18.
